Organism: Xylophilus rhododendri. Proteins placed by automatic annotation (unreviewed entries).

Sub-pathway: UDP-alpha-D-glucuronate from UDP-alpha-D-glucose
Step 1 of 1: UDP-glucose 6-dehydrogenase (EC 1.1.1.22). Genes: GT347_19495 (A0A857J7G2)
  UDP-alpha-D-glucose + 2 NAD(+) + H2O = UDP-alpha-D-glucuronate + 2 NADH + 3 H(+) [RHEA:23596]

Pathway: UDP-alpha-D-glucuronate biosynthesis (nucleotide-sugar biosynthesis) in Xylophilus rhododendri.
